Pentose and glucuronate interconversions in Proteus vulgaris NCTC401
Subsystem of AGORA2 Proteus vulgaris NCTC401, a genome-scale metabolic model of Proteus vulgaris NCTC401, version 2.01. It holds 3 reactions and 4 genes.
Reactions are grouped by the subsystem they have in other AGORA2 strains.

1. arabinose-5-phosphate isomerase (A5PISO), EC 5.3.1.13
   D-ribulose 5-phosphate(2-) ⇌ D-Arabinose 5-phosphate  (cytoplasm)
   Genes: Proteus_vulgaris_NCTC401__.RAST.CDS.2426

2. 2-dehydro-3-deoxygluconokinase (DDGLK), EC 2.7.1.178, 2.7.1.45
   2-Dehydro-3-deoxy-D-gluconate + ATP → 2-Dehydro-3-deoxy-D-gluconate 6-phosphate + ADP + H+  (cytoplasm)
   Genes: Proteus_vulgaris_NCTC401__.RAST.CDS.1340 or Proteus_vulgaris_NCTC401__.RAST.CDS.528

3. xylose isomerase (XYLI1), EC 5.3.1.5
   aldehydo-D-xylose ⇌ D-xylulose  (cytoplasm)
   Genes: Proteus_vulgaris_NCTC401__.RAST.CDS.2949